Fatty acid synthesis in Bacteroides cellulosilyticus ERR2230100
Subsystem of AGORA2 Bacteroides cellulosilyticus ERR2230100, a genome-scale metabolic model of Bacteroides cellulosilyticus ERR2230100, version 2.01. It holds 102 reactions and 22 genes.

reaction | equation | compartment | EC | gene rule | PMID
enoyl-[acyl-carrier-protein] reductase (NADH) (n-C10:0) | H+ + NADH + trans-Dec-2-enoyl-[acyl-carrier protein] → Decanoyl-ACP (n-C10:0ACP) + NAD+ | cytosol | 1.3.1.9 | ERR2230100.contigs.RAST.CDS.3406 | -
3-oxoacyl-[acyl-carrier-protein] synthase (n-C12:0) | Decanoyl-ACP (n-C10:0ACP) + H+ + Malonyl-[acyl-carrier protein] → 3-Oxododecanoyl-[acyl-carrier protein] + acyl carrier protein + CO2 | cytosol | 2.3.1.41 | ((ERR2230100.contigs.RAST.CDS.1870 or ERR2230100.contigs.RAST.CDS.86 or ERR2230100.contigs.RAST.CDS.2522) and (ERR2230100.contigs.RAST.CDS.749 or ERR2230100.contigs.RAST.CDS.747 or ERR2230100.contigs.RAST.CDS.4775)) or (ERR2230100.contigs.RAST.CDS.1676 or ERR2230100.contigs.RAST.CDS.741) | -
3-oxoacyl-[acyl-carrier-protein] reductase (n-C12:0) | 3-Oxododecanoyl-[acyl-carrier protein] + H+ + NADPH ⇌ (R)-3-Hydroxydodecanoyl-[acyl-carrier protein] + NADP+ | cytosol | 1.1.1.100 | ERR2230100.contigs.RAST.CDS.2518 or ERR2230100.contigs.RAST.CDS.2519 or ERR2230100.contigs.RAST.CDS.3810 or ERR2230100.contigs.RAST.CDS.966 or ERR2230100.contigs.RAST.CDS.740 or ERR2230100.contigs.RAST.CDS.2850 or ERR2230100.contigs.RAST.CDS.750 | -
Fatty-acyl-ACP synthase (n-C14:0ACP), reversed | acyl carrier protein + CO2 + H2O + Myristoyl-ACP (n-C14:0ACP) + 2 NADP+ → Dodecanoyl-ACP (n-C12:0ACP) + 3 H+ + Malonyl-[acyl-carrier protein] + 2 NADPH | cytosol | - | - | -
3-oxoacyl-[acyl-carrier-protein] synthase (n-C14:0) | Dodecanoyl-ACP (n-C12:0ACP) + H+ + Malonyl-[acyl-carrier protein] → 3-Oxotetradecanoyl-[acyl-carrier protein] + acyl carrier protein + CO2 | cytosol | 2.3.1.41 | ((ERR2230100.contigs.RAST.CDS.1870 or ERR2230100.contigs.RAST.CDS.86 or ERR2230100.contigs.RAST.CDS.2522) and (ERR2230100.contigs.RAST.CDS.749 or ERR2230100.contigs.RAST.CDS.747 or ERR2230100.contigs.RAST.CDS.4775)) or (ERR2230100.contigs.RAST.CDS.741 or ERR2230100.contigs.RAST.CDS.1676) | -
3-oxoacyl-[acyl-carrier-protein] reductase (n-C14:0) | 3-Oxotetradecanoyl-[acyl-carrier protein] + H+ + NADPH ⇌ (R)-3-Hydroxytetradecanoyl-[acyl-carrier protein] + NADP+ | cytosol | 1.1.1.100 | ERR2230100.contigs.RAST.CDS.750 or ERR2230100.contigs.RAST.CDS.2850 or ERR2230100.contigs.RAST.CDS.3810 or ERR2230100.contigs.RAST.CDS.2518 or ERR2230100.contigs.RAST.CDS.2519 or ERR2230100.contigs.RAST.CDS.740 or ERR2230100.contigs.RAST.CDS.966 | -
3-oxoacyl-[acyl-carrier-protein] synthase (n-C10:0) | H+ + Malonyl-[acyl-carrier protein] + Octanoyl-ACP (n-C8:0ACP) → 3-Oxodecanoyl-[acyl-carrier protein] + acyl carrier protein + CO2 | cytosol | 2.3.1.41 | ((ERR2230100.contigs.RAST.CDS.749 or ERR2230100.contigs.RAST.CDS.747 or ERR2230100.contigs.RAST.CDS.4775) and (ERR2230100.contigs.RAST.CDS.1870 or ERR2230100.contigs.RAST.CDS.86 or ERR2230100.contigs.RAST.CDS.2522)) or (ERR2230100.contigs.RAST.CDS.1676 or ERR2230100.contigs.RAST.CDS.741) | -
3-oxoacyl-[acyl-carrier-protein] reductase (n-C10:0) | 3-Oxodecanoyl-[acyl-carrier protein] + H+ + NADPH ⇌ (R)-3-Hydroxydecanoyl-[acyl-carrier protein] + NADP+ | cytosol | 1.1.1.100 | ERR2230100.contigs.RAST.CDS.750 or ERR2230100.contigs.RAST.CDS.2850 or ERR2230100.contigs.RAST.CDS.2518 or ERR2230100.contigs.RAST.CDS.2519 or ERR2230100.contigs.RAST.CDS.3810 or ERR2230100.contigs.RAST.CDS.966 or ERR2230100.contigs.RAST.CDS.740 | -
10-methyl-undecanoyl-ACPmalonyl-[acyl-carrier-protein] C-acyltransferase (decarboxylating) | 10-methyl-undecanoyl-ACP + H+ + Malonyl-[acyl-carrier protein] → 12-methyl-3-oxo-tridecanoyl-ACP + acyl carrier protein + CO2 | cytosol | 2.3.1.41 | (ERR2230100.contigs.RAST.CDS.2522 or ERR2230100.contigs.RAST.CDS.86 or ERR2230100.contigs.RAST.CDS.1870) and (ERR2230100.contigs.RAST.CDS.4775 or ERR2230100.contigs.RAST.CDS.747 or ERR2230100.contigs.RAST.CDS.749) | -
12-methyl-3-oxo-tridecanoyl-ACPNADP+ oxidoreductase | 12-methyl-3-oxo-tridecanoyl-ACP + H+ + NADPH ⇌ 12-methyl-3-hydroxy-tridecanoyl-ACP + NADP+ | cytosol | 1.1.1.100 | ERR2230100.contigs.RAST.CDS.2519 or ERR2230100.contigs.RAST.CDS.2518 or ERR2230100.contigs.RAST.CDS.3810 or ERR2230100.contigs.RAST.CDS.966 or ERR2230100.contigs.RAST.CDS.740 or ERR2230100.contigs.RAST.CDS.750 or ERR2230100.contigs.RAST.CDS.2850 | -
10-methyl-dodecanoyl-ACPmalonyl-[acyl-carrier-protein] C-acyltransferase (decarboxylating) | 10-methyl-dodecanoyl-ACP + H+ + Malonyl-[acyl-carrier protein] → 12-methyl-3-oxo-tetra-decanoyl-ACP + acyl carrier protein + CO2 | cytosol | 2.3.1.41 | (ERR2230100.contigs.RAST.CDS.749 or ERR2230100.contigs.RAST.CDS.747 or ERR2230100.contigs.RAST.CDS.4775) and (ERR2230100.contigs.RAST.CDS.1870 or ERR2230100.contigs.RAST.CDS.86 or ERR2230100.contigs.RAST.CDS.2522) | -
12-methyl-3-oxo-tetra-decanoyl-ACPNADP+ oxidoreductase | 12-methyl-3-oxo-tetra-decanoyl-ACP + H+ + NADPH ⇌ 12-methyl-3-hydroxy-tetra-decanoyl-ACP + NADP+ | cytosol | 1.1.1.100 | ERR2230100.contigs.RAST.CDS.966 or ERR2230100.contigs.RAST.CDS.740 or ERR2230100.contigs.RAST.CDS.2519 or ERR2230100.contigs.RAST.CDS.2518 or ERR2230100.contigs.RAST.CDS.3810 or ERR2230100.contigs.RAST.CDS.2850 or ERR2230100.contigs.RAST.CDS.750 | -
12-methyl-3-hydroxy-tetra-decanoyl-ACP hydro-lyase | 12-methyl-3-hydroxy-tetra-decanoyl-ACP → 12-methyl-trans-tetra-dec-2-enoyl-ACP + H2O | cytosol | 4.2.1.59 | - | -
12-methyl-trans-tetra-dec-2-enoyl-ACPNAD+ oxidoreductase (A-specific) | 12-methyl-trans-tetra-dec-2-enoyl-ACP + H+ + NADH → 12-methyl-tetra-decanoyl-ACP + NAD+ | cytosol | 1.3.1.9 | ERR2230100.contigs.RAST.CDS.3406 | -
12-methyl-tetra-decanoyl-ACPmalonyl-[acyl-carrier-protein] C-acyltransferase (decarboxylating) | 12-methyl-tetra-decanoyl-ACP + H+ + Malonyl-[acyl-carrier protein] → 14-methyl-3-oxo-hexa-decanoyl-ACP + acyl carrier protein + CO2 | cytosol | 2.3.1.41 | (ERR2230100.contigs.RAST.CDS.86 or ERR2230100.contigs.RAST.CDS.1870 or ERR2230100.contigs.RAST.CDS.2522) and (ERR2230100.contigs.RAST.CDS.749 or ERR2230100.contigs.RAST.CDS.747 or ERR2230100.contigs.RAST.CDS.4775) | -
14-methyl-3-oxo-hexa-decanoyl-ACPNADP+ oxidoreductase | 14-methyl-3-oxo-hexa-decanoyl-ACP + H+ + NADPH ⇌ 14-methyl-3-hydroxy-hexa-decanoyl-ACP + NADP+ | cytosol | 1.1.1.100 | ERR2230100.contigs.RAST.CDS.2850 or ERR2230100.contigs.RAST.CDS.750 or ERR2230100.contigs.RAST.CDS.740 or ERR2230100.contigs.RAST.CDS.966 or ERR2230100.contigs.RAST.CDS.3810 or ERR2230100.contigs.RAST.CDS.2519 or ERR2230100.contigs.RAST.CDS.2518 | -
14-methyl-3-hydroxy-hexa-decanoyl-ACP hydro-lyase | 14-methyl-3-hydroxy-hexa-decanoyl-ACP → 14-methyl-trans-hexa-dec-2-enoyl-ACP + H2O | cytosol | 4.2.1.59 | - | -
14-methyl-trans-hexa-dec-2-enoyl-ACPNAD+ oxidoreductase (A-specific) | 14-methyl-trans-hexa-dec-2-enoyl-ACP + H+ + NADH → 14-methyl-hexa-decanoyl-ACP + NAD+ | cytosol | 1.3.1.9 | ERR2230100.contigs.RAST.CDS.3406 | -
11-methyl-dodecanoyl-ACPmalonyl-[acyl-carrier-protein] C-acyltransferase (decarboxylating) | 11-methyl-dodecanoyl-ACP + H+ + Malonyl-[acyl-carrier protein] → 13-methyl-3-oxo-tetra-decanoyl-ACP + acyl carrier protein + CO2 | cytosol | 2.3.1.41 | (ERR2230100.contigs.RAST.CDS.4775 or ERR2230100.contigs.RAST.CDS.747 or ERR2230100.contigs.RAST.CDS.749) and (ERR2230100.contigs.RAST.CDS.2522 or ERR2230100.contigs.RAST.CDS.1870 or ERR2230100.contigs.RAST.CDS.86) | -
13-methyl-3-oxo-tetra-decanoyl-ACPNADP+ oxidoreductase | 13-methyl-3-oxo-tetra-decanoyl-ACP + H+ + NADPH ⇌ 13-methyl-3-hydroxy-tetra-decanoyl-ACP + NADP+ | cytosol | 1.1.1.100 | ERR2230100.contigs.RAST.CDS.750 or ERR2230100.contigs.RAST.CDS.2850 or ERR2230100.contigs.RAST.CDS.3810 or ERR2230100.contigs.RAST.CDS.2519 or ERR2230100.contigs.RAST.CDS.2518 or ERR2230100.contigs.RAST.CDS.740 or ERR2230100.contigs.RAST.CDS.966 | -
13-methyl-3-hydroxy-tetra-decanoyl-ACP hydro-lyase | 13-methyl-3-hydroxy-tetra-decanoyl-ACP → 13-methyl-trans-tetra-dec-2-enoyl-ACP + H2O | cytosol | 4.2.1.59 | - | -
13-methyl-trans-tetra-dec-2-enoyl-ACPNAD+ oxidoreductase (A-specific) | 13-methyl-trans-tetra-dec-2-enoyl-ACP + H+ + NADH → 13-methyl-tetra-decanoyl-ACP + NAD+ | cytosol | 1.3.1.9 | ERR2230100.contigs.RAST.CDS.3406 | -
13-methyl-tetra-decanoyl-ACPmalonyl-[acyl-carrier-protein] C-acyltransferase (decarboxylating) | 13-methyl-tetra-decanoyl-ACP + H+ + Malonyl-[acyl-carrier protein] → 15-methyl-3-oxo-hexa-decanoyl-ACP + acyl carrier protein + CO2 | cytosol | 2.3.1.41 | (ERR2230100.contigs.RAST.CDS.747 or ERR2230100.contigs.RAST.CDS.4775 or ERR2230100.contigs.RAST.CDS.749) and (ERR2230100.contigs.RAST.CDS.86 or ERR2230100.contigs.RAST.CDS.1870 or ERR2230100.contigs.RAST.CDS.2522) | -
15-methyl-3-oxo-hexa-decanoyl-ACPNADP+ oxidoreductase | 15-methyl-3-oxo-hexa-decanoyl-ACP + H+ + NADPH ⇌ 15-methyl-3-hydroxy-hexa-decanoyl-ACP + NADP+ | cytosol | 1.1.1.100 | ERR2230100.contigs.RAST.CDS.750 or ERR2230100.contigs.RAST.CDS.2850 or ERR2230100.contigs.RAST.CDS.2518 or ERR2230100.contigs.RAST.CDS.2519 or ERR2230100.contigs.RAST.CDS.3810 or ERR2230100.contigs.RAST.CDS.966 or ERR2230100.contigs.RAST.CDS.740 | -
15-methyl-3-hydroxy-hexa-decanoyl-ACP hydro-lyase | 15-methyl-3-hydroxy-hexa-decanoyl-ACP → 15-methyl-trans-hexa-dec-2-enoyl-ACP + H2O | cytosol | 4.2.1.59 | - | -
15-methyl-trans-hexa-dec-2-enoyl-ACPNAD+ oxidoreductase (A-specific) | 15-methyl-trans-hexa-dec-2-enoyl-ACP + H+ + NADH → 15-methyl-hexa-decanoyl-ACP + NAD+ | cytosol | 1.3.1.9 | ERR2230100.contigs.RAST.CDS.3406 | -
12-methyl-tridecanoyl-ACPmalonyl-[acyl-carrier-protein] C-acyltransferase (decarboxylating) | 12-methyl-tridecanoyl-ACP + H+ + Malonyl-[acyl-carrier protein] → 14-methyl-3-oxo-pentadecanoyl-ACP + acyl carrier protein + CO2 | cytosol | 2.3.1.41 | (ERR2230100.contigs.RAST.CDS.2522 or ERR2230100.contigs.RAST.CDS.86 or ERR2230100.contigs.RAST.CDS.1870) and (ERR2230100.contigs.RAST.CDS.749 or ERR2230100.contigs.RAST.CDS.4775 or ERR2230100.contigs.RAST.CDS.747) | -
14-methyl-3-oxo-pentadecanoyl-ACPNADP+ oxidoreductase | 14-methyl-3-oxo-pentadecanoyl-ACP + H+ + NADPH ⇌ 14-methyl-3-hydroxy-pentadecanoyl-ACP + NADP+ | cytosol | 1.1.1.100 | ERR2230100.contigs.RAST.CDS.750 or ERR2230100.contigs.RAST.CDS.2850 or ERR2230100.contigs.RAST.CDS.2518 or ERR2230100.contigs.RAST.CDS.2519 or ERR2230100.contigs.RAST.CDS.3810 or ERR2230100.contigs.RAST.CDS.966 or ERR2230100.contigs.RAST.CDS.740 | -
3-oxoacyl-[acyl-carrier-protein] synthase (n-C16:0) | H+ + Malonyl-[acyl-carrier protein] + Myristoyl-ACP (n-C14:0ACP) → 3-Oxohexadecanoyl-[acyl-carrier protein] + acyl carrier protein + CO2 | cytosol | 2.3.1.41 | ((ERR2230100.contigs.RAST.CDS.86 or ERR2230100.contigs.RAST.CDS.1870 or ERR2230100.contigs.RAST.CDS.2522) and (ERR2230100.contigs.RAST.CDS.747 or ERR2230100.contigs.RAST.CDS.4775 or ERR2230100.contigs.RAST.CDS.749)) or (ERR2230100.contigs.RAST.CDS.1676 or ERR2230100.contigs.RAST.CDS.741) | -
3-oxoacyl-[acyl-carrier-protein] reductase (n-C16:0) | 3-Oxohexadecanoyl-[acyl-carrier protein] + H+ + NADPH ⇌ R-3-hydroxypalmitoyl-[acyl-carrier protein] + NADP+ | cytosol | 1.1.1.100 | ERR2230100.contigs.RAST.CDS.2850 or ERR2230100.contigs.RAST.CDS.750 or ERR2230100.contigs.RAST.CDS.2519 or ERR2230100.contigs.RAST.CDS.2518 or ERR2230100.contigs.RAST.CDS.3810 or ERR2230100.contigs.RAST.CDS.966 or ERR2230100.contigs.RAST.CDS.740 | -
3-oxoacyl-[acyl-carrier-protein] synthase (n-C18:0) | H+ + Malonyl-[acyl-carrier protein] + Palmitoyl-ACP (n-C16:0ACP) → 3-Oxooctadecanoyl-[acyl-carrier protein] + acyl carrier protein + CO2 | cytosol | 2.3.1.41 | (ERR2230100.contigs.RAST.CDS.1870 or ERR2230100.contigs.RAST.CDS.86 or ERR2230100.contigs.RAST.CDS.2522) and (ERR2230100.contigs.RAST.CDS.747 or ERR2230100.contigs.RAST.CDS.4775 or ERR2230100.contigs.RAST.CDS.749) | -
3-oxoacyl-[acyl-carrier-protein] reductase (n-C18:0) | 3-Oxooctadecanoyl-[acyl-carrier protein] + H+ + NADPH ⇌ (R)-3-Hydroxyoctadecanoyl-[acyl-carrier protein] + NADP+ | cytosol | 1.1.1.100 | ERR2230100.contigs.RAST.CDS.740 or ERR2230100.contigs.RAST.CDS.966 or ERR2230100.contigs.RAST.CDS.3810 or ERR2230100.contigs.RAST.CDS.2519 or ERR2230100.contigs.RAST.CDS.2518 or ERR2230100.contigs.RAST.CDS.750 or ERR2230100.contigs.RAST.CDS.2850 | -
2-methylpropionyl-ACPmalonyl-[acyl-carrier-protein] C-acyltransferase (decarboxylating) | 2-methylpropionyl-ACP,isobutyryl-ACP + H+ + Malonyl-[acyl-carrier protein] → 4-methyl-3-oxo-pentanoyl-ACP + acyl carrier protein + CO2 | cytosol | 2.3.1.41 | (ERR2230100.contigs.RAST.CDS.2522 or ERR2230100.contigs.RAST.CDS.86 or ERR2230100.contigs.RAST.CDS.1870) and (ERR2230100.contigs.RAST.CDS.749 or ERR2230100.contigs.RAST.CDS.4775 or ERR2230100.contigs.RAST.CDS.747) | -
4-methyl-3-oxo-pentanoyl-ACPNADP+ oxidoreductase | 4-methyl-3-oxo-pentanoyl-ACP + H+ + NADPH ⇌ 4-methyl-3-hydroxy-pentanoyl-ACP + NADP+ | cytosol | 1.1.1.100 | ERR2230100.contigs.RAST.CDS.750 or ERR2230100.contigs.RAST.CDS.2850 or ERR2230100.contigs.RAST.CDS.966 or ERR2230100.contigs.RAST.CDS.740 or ERR2230100.contigs.RAST.CDS.2518 or ERR2230100.contigs.RAST.CDS.2519 or ERR2230100.contigs.RAST.CDS.3810 | -
3-methylbutanoyl-ACPmalonyl-[acyl-carrier-protein] C-acyltransferase (decarboxylating) | 3-methylbutanoyl-ACP,isovaleryl-ACP + H+ + Malonyl-[acyl-carrier protein] → 5-methyl-3-oxo-hexanoyl-ACP + acyl carrier protein + CO2 | cytosol | 2.3.1.41 | (ERR2230100.contigs.RAST.CDS.747 or ERR2230100.contigs.RAST.CDS.4775 or ERR2230100.contigs.RAST.CDS.749) and (ERR2230100.contigs.RAST.CDS.2522 or ERR2230100.contigs.RAST.CDS.86 or ERR2230100.contigs.RAST.CDS.1870) | -
5-methyl-3-oxo-hexanoyl-ACPNADP+ oxidoreductase | 5-methyl-3-oxo-hexanoyl-ACP + H+ + NADPH ⇌ 5-methyl-3-hydroxy-hexanoyl-ACP + NADP+ | cytosol | 1.1.1.100 | ERR2230100.contigs.RAST.CDS.2518 or ERR2230100.contigs.RAST.CDS.2519 or ERR2230100.contigs.RAST.CDS.3810 or ERR2230100.contigs.RAST.CDS.966 or ERR2230100.contigs.RAST.CDS.740 or ERR2230100.contigs.RAST.CDS.2850 or ERR2230100.contigs.RAST.CDS.750 | -
5-methyl-3-hydroxy-hexanoyl-ACP hydro-lyase | 5-methyl-3-hydroxy-hexanoyl-ACP → 5-methyl-trans-hex-2-enoyl-ACP + H2O | cytosol | 4.2.1.59 | - | -
5-methyl-trans-hex-2-enoyl-ACPNAD+ oxidoreductase (A-specific) | 5-methyl-trans-hex-2-enoyl-ACP + H+ + NADH → 5-methyl-hexanoyl-ACP + NAD+ | cytosol | 1.3.1.9 | ERR2230100.contigs.RAST.CDS.3406 | -
5-methyl-hexanoyl-ACPmalonyl-[acyl-carrier-protein] C-acyltransferase (decarboxylating) | 5-methyl-hexanoyl-ACP + H+ + Malonyl-[acyl-carrier protein] → 7-methyl-3-oxo-octanoyl-ACP + acyl carrier protein + CO2 | cytosol | 2.3.1.41 | (ERR2230100.contigs.RAST.CDS.747 or ERR2230100.contigs.RAST.CDS.4775 or ERR2230100.contigs.RAST.CDS.749) and (ERR2230100.contigs.RAST.CDS.86 or ERR2230100.contigs.RAST.CDS.1870 or ERR2230100.contigs.RAST.CDS.2522) | -
7-methyl-3-oxo-octanoyl-ACPNADP+ oxidoreductase | 7-methyl-3-oxo-octanoyl-ACP + H+ + NADPH ⇌ 7-methyl-3-hydroxy-octanoyl-ACP + NADP+ | cytosol | 1.1.1.100 | ERR2230100.contigs.RAST.CDS.750 or ERR2230100.contigs.RAST.CDS.2850 or ERR2230100.contigs.RAST.CDS.3810 or ERR2230100.contigs.RAST.CDS.2518 or ERR2230100.contigs.RAST.CDS.2519 or ERR2230100.contigs.RAST.CDS.740 or ERR2230100.contigs.RAST.CDS.966 | -
7-methyl-3-hydroxy-octanoyl-ACP hydro-lyase | 7-methyl-3-hydroxy-octanoyl-ACP → 7-methyl-trans-oct-2-enoyl-ACP + H2O | cytosol | 4.2.1.59 | - | -
7-methyl-trans-oct-2-enoyl-ACPNAD+ oxidoreductase (A-specific) | 7-methyl-trans-oct-2-enoyl-ACP + H+ + NADH → 7-methyl-octanoyl-ACP + NAD+ | cytosol | 1.3.1.9 | ERR2230100.contigs.RAST.CDS.3406 | -
7-methyl-octanoyl-ACPmalonyl-[acyl-carrier-protein] C-acyltransferase (decarboxylating) | 7-methyl-octanoyl-ACP + H+ + Malonyl-[acyl-carrier protein] → 9-methyl-3-oxo-decanoyl-ACP + acyl carrier protein + CO2 | cytosol | 2.3.1.41 | (ERR2230100.contigs.RAST.CDS.4775 or ERR2230100.contigs.RAST.CDS.747 or ERR2230100.contigs.RAST.CDS.749) and (ERR2230100.contigs.RAST.CDS.86 or ERR2230100.contigs.RAST.CDS.1870 or ERR2230100.contigs.RAST.CDS.2522) | -
9-methyl-3-oxo-decanoyl-ACPNADP+ oxidoreductase | 9-methyl-3-oxo-decanoyl-ACP + H+ + NADPH ⇌ 9-methyl-3-hydroxy-decanoyl-ACP + NADP+ | cytosol | 1.1.1.100 | ERR2230100.contigs.RAST.CDS.750 or ERR2230100.contigs.RAST.CDS.2850 or ERR2230100.contigs.RAST.CDS.2518 or ERR2230100.contigs.RAST.CDS.2519 or ERR2230100.contigs.RAST.CDS.3810 or ERR2230100.contigs.RAST.CDS.966 or ERR2230100.contigs.RAST.CDS.740 | -
9-methyl-3-hydroxy-decanoyl-ACP hydro-lyase | 9-methyl-3-hydroxy-decanoyl-ACP → 9-methyl-trans-dec-2-enoyl-ACP + H2O | cytosol | 4.2.1.59 | - | -
9-methyl-trans-dec-2-enoyl-ACPNAD+ oxidoreductase (A-specific) | 9-methyl-trans-dec-2-enoyl-ACP + H+ + NADH → 9-methyl-decanoyl-ACP + NAD+ | cytosol | 1.3.1.9 | ERR2230100.contigs.RAST.CDS.3406 | -
9-methyl-decanoyl-ACPmalonyl-[acyl-carrier-protein] C-acyltransferase (decarboxylating) | 9-methyl-decanoyl-ACP + H+ + Malonyl-[acyl-carrier protein] → 11-methyl-3-oxo-dodecanoyl-ACP + acyl carrier protein + CO2 | cytosol | 2.3.1.41 | (ERR2230100.contigs.RAST.CDS.1870 or ERR2230100.contigs.RAST.CDS.86 or ERR2230100.contigs.RAST.CDS.2522) and (ERR2230100.contigs.RAST.CDS.749 or ERR2230100.contigs.RAST.CDS.747 or ERR2230100.contigs.RAST.CDS.4775) | -
11-methyl-3-oxo-dodecanoyl-ACPNADP+ oxidoreductase | 11-methyl-3-oxo-dodecanoyl-ACP + H+ + NADPH ⇌ 11-methyl-3-hydroxy-dodecanoyl-ACP + NADP+ | cytosol | 1.1.1.100 | ERR2230100.contigs.RAST.CDS.740 or ERR2230100.contigs.RAST.CDS.966 or ERR2230100.contigs.RAST.CDS.3810 or ERR2230100.contigs.RAST.CDS.2518 or ERR2230100.contigs.RAST.CDS.2519 or ERR2230100.contigs.RAST.CDS.750 or ERR2230100.contigs.RAST.CDS.2850 | -
11-methyl-3-hydroxy-dodecanoyl-ACP hydro-lyase | 11-methyl-3-hydroxy-dodecanoyl-ACP → 11-methyl-trans-dodec-2-enoyl-ACP + H2O | cytosol | 4.2.1.59 | - | -
11-methyl-trans-dodec-2-enoyl-ACPNAD+ oxidoreductase (A-specific) | 11-methyl-trans-dodec-2-enoyl-ACP + H+ + NADH → 11-methyl-dodecanoyl-ACP + NAD+ | cytosol | 1.3.1.9 | ERR2230100.contigs.RAST.CDS.3406 | -
4-methyl-3-oxo-hexanoyl-ACPmalonyl-[acyl-carrier-protein] C-acyltransferase (decarboxylating) | 2-methylbutanoyl-ACP,2-methylbutyryl-ACP + H+ + Malonyl-[acyl-carrier protein] → 4-methyl-3-oxo-hexanoyl-ACP + acyl carrier protein + CO2 | cytosol | 2.3.1.41 | (ERR2230100.contigs.RAST.CDS.747 or ERR2230100.contigs.RAST.CDS.4775 or ERR2230100.contigs.RAST.CDS.749) and (ERR2230100.contigs.RAST.CDS.1870 or ERR2230100.contigs.RAST.CDS.86 or ERR2230100.contigs.RAST.CDS.2522) | -
4-methyl-3-oxo-hexanoyl-ACPNADP+ oxidoreductase | 4-methyl-3-oxo-hexanoyl-ACP + H+ + NADPH ⇌ 4-methyl-3-hydroxy-hexanoyl-ACP + NADP+ | cytosol | 1.1.1.100 | ERR2230100.contigs.RAST.CDS.3810 or ERR2230100.contigs.RAST.CDS.2518 or ERR2230100.contigs.RAST.CDS.2519 or ERR2230100.contigs.RAST.CDS.740 or ERR2230100.contigs.RAST.CDS.966 or ERR2230100.contigs.RAST.CDS.750 or ERR2230100.contigs.RAST.CDS.2850 | -
4-methyl-3-hydroxy-hexanoyl-ACP hydro-lyase | 4-methyl-3-hydroxy-hexanoyl-ACP → 4-methyl-trans-hex-2-enoyl-ACP + H2O | cytosol | 4.2.1.59 | - | -
4-methyl-trans-hex-2-enoyl-ACPNAD+ oxidoreductase (A-specific) | 4-methyl-trans-hex-2-enoyl-ACP + H+ + NADH → 4-methyl-hexanoyl-ACP + NAD+ | cytosol | 1.3.1.9 | ERR2230100.contigs.RAST.CDS.3406 | -
4-methyl-hexanoyl-ACPmalonyl-[acyl-carrier-protein] C-acyltransferase (decarboxylating) | 4-methyl-hexanoyl-ACP + H+ + Malonyl-[acyl-carrier protein] → 6-methyl-3-oxo-octanoyl-ACP + acyl carrier protein + CO2 | cytosol | 2.3.1.41 | (ERR2230100.contigs.RAST.CDS.1870 or ERR2230100.contigs.RAST.CDS.86 or ERR2230100.contigs.RAST.CDS.2522) and (ERR2230100.contigs.RAST.CDS.747 or ERR2230100.contigs.RAST.CDS.4775 or ERR2230100.contigs.RAST.CDS.749) | -
6-methyl-3-oxo-octanoyl-ACPNADP+ oxidoreductase | 6-methyl-3-oxo-octanoyl-ACP + H+ + NADPH ⇌ 6-methyl-3-hydroxy-octanoyl-ACP + NADP+ | cytosol | 1.1.1.100 | ERR2230100.contigs.RAST.CDS.966 or ERR2230100.contigs.RAST.CDS.740 or ERR2230100.contigs.RAST.CDS.2519 or ERR2230100.contigs.RAST.CDS.2518 or ERR2230100.contigs.RAST.CDS.3810 or ERR2230100.contigs.RAST.CDS.750 or ERR2230100.contigs.RAST.CDS.2850 | -
6-methyl-3-hydroxy-octanoyl-ACP hydro-lyase | 6-methyl-3-hydroxy-octanoyl-ACP → 6-methyl-trans-oct-2-enoyl-ACP + H2O | cytosol | 4.2.1.59 | - | -
6-methyl-trans-oct-2-enoyl-ACPNAD+ oxidoreductase (A-specific) | 6-methyl-trans-oct-2-enoyl-ACP + H+ + NADH → 6-methyl-octanoyl-ACP + NAD+ | cytosol | 1.3.1.9 | ERR2230100.contigs.RAST.CDS.3406 | -
6-methyl-octanoyl-ACPmalonyl-[acyl-carrier-protein] C-acyltransferase (decarboxylating) | 6-methyl-octanoyl-ACP + H+ + Malonyl-[acyl-carrier protein] → 8-methyl-3-oxo-decanoyl-ACP + acyl carrier protein + CO2 | cytosol | 2.3.1.41 | (ERR2230100.contigs.RAST.CDS.1870 or ERR2230100.contigs.RAST.CDS.86 or ERR2230100.contigs.RAST.CDS.2522) and (ERR2230100.contigs.RAST.CDS.747 or ERR2230100.contigs.RAST.CDS.4775 or ERR2230100.contigs.RAST.CDS.749) | -
8-methyl-3-oxo-decanoyl-ACPNADP+ oxidoreductase | 8-methyl-3-oxo-decanoyl-ACP + H+ + NADPH ⇌ 8-methyl-3-hydroxy-decanoyl-ACP + NADP+ | cytosol | 1.1.1.100 | ERR2230100.contigs.RAST.CDS.2850 or ERR2230100.contigs.RAST.CDS.750 or ERR2230100.contigs.RAST.CDS.740 or ERR2230100.contigs.RAST.CDS.966 or ERR2230100.contigs.RAST.CDS.3810 or ERR2230100.contigs.RAST.CDS.2519 or ERR2230100.contigs.RAST.CDS.2518 | -
8-methyl-3-hydroxy-decanoyl-ACP hydro-lyase | 8-methyl-3-hydroxy-decanoyl-ACP → 8-methyl-trans-dec-2-enoyl-ACP + H2O | cytosol | 4.2.1.59 | - | -
8-methyl-trans-dec-2-enoyl-ACPNAD+ oxidoreductase (A-specific) | 8-methyl-trans-dec-2-enoyl-ACP + H+ + NADH → 8-methyl-decanoyl-ACP + NAD+ | cytosol | 1.3.1.9 | ERR2230100.contigs.RAST.CDS.3406 | -
8-methyl-decanoyl-ACPmalonyl-[acyl-carrier-protein] C-acyltransferase (decarboxylating) | 8-methyl-decanoyl-ACP + H+ + Malonyl-[acyl-carrier protein] → 10-methyl-3-oxo-dodecanoyl-ACP + acyl carrier protein + CO2 | cytosol | 2.3.1.41 | (ERR2230100.contigs.RAST.CDS.1870 or ERR2230100.contigs.RAST.CDS.86 or ERR2230100.contigs.RAST.CDS.2522) and (ERR2230100.contigs.RAST.CDS.749 or ERR2230100.contigs.RAST.CDS.747 or ERR2230100.contigs.RAST.CDS.4775) | -
10-methyl-3-oxo-dodecanoyl-ACPNADP+ oxidoreductase | 10-methyl-3-oxo-dodecanoyl-ACP + H+ + NADPH ⇌ 10-methyl-3-hydroxy-dodecanoyl-ACP + NADP+ | cytosol | 1.1.1.100 | ERR2230100.contigs.RAST.CDS.2518 or ERR2230100.contigs.RAST.CDS.2519 or ERR2230100.contigs.RAST.CDS.3810 or ERR2230100.contigs.RAST.CDS.966 or ERR2230100.contigs.RAST.CDS.740 or ERR2230100.contigs.RAST.CDS.2850 or ERR2230100.contigs.RAST.CDS.750 | -
10-methyl-3-hydroxy-dodecanoyl-ACP hydro-lyase | 10-methyl-3-hydroxy-dodecanoyl-ACP → 10-methyl-trans-dodec-2-enoyl-ACP + H2O | cytosol | 4.2.1.59 | - | -
10-methyl-trans-dodec-2-enoyl-ACPNAD+ oxidoreductase (A-specific) | 10-methyl-trans-dodec-2-enoyl-ACP + H+ + NADH → 10-methyl-dodecanoyl-ACP + NAD+ | cytosol | 1.3.1.9 | ERR2230100.contigs.RAST.CDS.3406 | -
4-methyl-pentanoyl-ACPmalonyl-[acyl-carrier-protein] C-acyltransferase (decarboxylating) | 4-methyl-pentanoyl-ACP + H+ + Malonyl-[acyl-carrier protein] → 6-methyl-3-oxo-heptanoyl-ACP + acyl carrier protein + CO2 | cytosol | 2.3.1.41 | (ERR2230100.contigs.RAST.CDS.749 or ERR2230100.contigs.RAST.CDS.747 or ERR2230100.contigs.RAST.CDS.4775) and (ERR2230100.contigs.RAST.CDS.1870 or ERR2230100.contigs.RAST.CDS.86 or ERR2230100.contigs.RAST.CDS.2522) | -
6-methyl-3-oxo-heptanoyl-ACPNADP+ oxidoreductase | 6-methyl-3-oxo-heptanoyl-ACP + H+ + NADPH ⇌ 6-methyl-3-hydroxy-heptanoyl-ACP + NADP+ | cytosol | 1.1.1.100 | ERR2230100.contigs.RAST.CDS.740 or ERR2230100.contigs.RAST.CDS.966 or ERR2230100.contigs.RAST.CDS.3810 or ERR2230100.contigs.RAST.CDS.2518 or ERR2230100.contigs.RAST.CDS.2519 or ERR2230100.contigs.RAST.CDS.750 or ERR2230100.contigs.RAST.CDS.2850 | -
3-oxoacyl-[acyl-carrier-protein] synthase (n-C6:0) | Butyryl-ACP (n-C4:0ACP) + H+ + Malonyl-[acyl-carrier protein] → 3-Oxohexanoyl-[acyl-carrier protein] + acyl carrier protein + CO2 | cytosol | 2.3.1.41 | ((ERR2230100.contigs.RAST.CDS.2522 or ERR2230100.contigs.RAST.CDS.1870 or ERR2230100.contigs.RAST.CDS.86) and (ERR2230100.contigs.RAST.CDS.4775 or ERR2230100.contigs.RAST.CDS.747 or ERR2230100.contigs.RAST.CDS.749)) or (ERR2230100.contigs.RAST.CDS.741 or ERR2230100.contigs.RAST.CDS.1676) | -
3-oxoacyl-[acyl-carrier-protein] reductase (n-C6:0) | 3-Oxohexanoyl-[acyl-carrier protein] + H+ + NADPH ⇌ (R)-3-Hydroxyhexanoyl-[acyl-carrier protein] + NADP+ | cytosol | 1.1.1.100 | ERR2230100.contigs.RAST.CDS.2518 or ERR2230100.contigs.RAST.CDS.2519 or ERR2230100.contigs.RAST.CDS.3810 or ERR2230100.contigs.RAST.CDS.966 or ERR2230100.contigs.RAST.CDS.740 or ERR2230100.contigs.RAST.CDS.750 or ERR2230100.contigs.RAST.CDS.2850 | -
6-methyl-heptanoyl-ACPmalonyl-[acyl-carrier-protein] C-acyltransferase (decarboxylating) | 6-methyl-heptanoyl-ACP + H+ + Malonyl-[acyl-carrier protein] → 8-methyl-3-oxo-nonanoyl-ACP + acyl carrier protein + CO2 | cytosol | 2.3.1.41 | (ERR2230100.contigs.RAST.CDS.1870 or ERR2230100.contigs.RAST.CDS.86 or ERR2230100.contigs.RAST.CDS.2522) and (ERR2230100.contigs.RAST.CDS.747 or ERR2230100.contigs.RAST.CDS.4775 or ERR2230100.contigs.RAST.CDS.749) | -
8-methyl-3-oxo-nonanoyl-ACPNADP+ oxidoreductase | 8-methyl-3-oxo-nonanoyl-ACP + H+ + NADPH ⇌ 8-methyl-3-hydroxy-nonanoyl-ACP + NADP+ | cytosol | 1.1.1.100 | ERR2230100.contigs.RAST.CDS.2850 or ERR2230100.contigs.RAST.CDS.750 or ERR2230100.contigs.RAST.CDS.966 or ERR2230100.contigs.RAST.CDS.740 or ERR2230100.contigs.RAST.CDS.2518 or ERR2230100.contigs.RAST.CDS.2519 or ERR2230100.contigs.RAST.CDS.3810 | -
3-oxoacyl-[acyl-carrier-protein] synthase (n-C8:0) | H+ + Hexanoyl-ACP (n-C6:0ACP) + Malonyl-[acyl-carrier protein] → 3-Oxooctanoyl-[acyl-carrier protein] + acyl carrier protein + CO2 | cytosol | 2.3.1.41 | ((ERR2230100.contigs.RAST.CDS.86 or ERR2230100.contigs.RAST.CDS.1870 or ERR2230100.contigs.RAST.CDS.2522) and (ERR2230100.contigs.RAST.CDS.747 or ERR2230100.contigs.RAST.CDS.4775 or ERR2230100.contigs.RAST.CDS.749)) or (ERR2230100.contigs.RAST.CDS.741 or ERR2230100.contigs.RAST.CDS.1676) | -
3-oxoacyl-[acyl-carrier-protein] reductase (n-C8:0) | 3-Oxooctanoyl-[acyl-carrier protein] + H+ + NADPH ⇌ (R)-3-Hydroxyoctanoyl-[acyl-carrier protein] + NADP+ | cytosol | 1.1.1.100 | ERR2230100.contigs.RAST.CDS.740 or ERR2230100.contigs.RAST.CDS.966 or ERR2230100.contigs.RAST.CDS.3810 or ERR2230100.contigs.RAST.CDS.2519 or ERR2230100.contigs.RAST.CDS.2518 or ERR2230100.contigs.RAST.CDS.750 or ERR2230100.contigs.RAST.CDS.2850 | -
8-methyl-nonanoyl-ACPmalonyl-[acyl-carrier-protein] C-acyltransferase (decarboxylating) | 8-methyl-nonanoyl-ACP + H+ + Malonyl-[acyl-carrier protein] → 10-methyl-3-oxo-undecanoyl-ACP + acyl carrier protein + CO2 | cytosol | 2.3.1.41 | (ERR2230100.contigs.RAST.CDS.749 or ERR2230100.contigs.RAST.CDS.4775 or ERR2230100.contigs.RAST.CDS.747) and (ERR2230100.contigs.RAST.CDS.2522 or ERR2230100.contigs.RAST.CDS.86 or ERR2230100.contigs.RAST.CDS.1870) | -
10-methyl-3-oxo-undecanoyl-ACPNADP+ oxidoreductase | 10-methyl-3-oxo-undecanoyl-ACP + H+ + NADPH ⇌ 10-methyl-3-hydroxy-undecanoyl-ACP + NADP+ | cytosol | 1.1.1.100 | ERR2230100.contigs.RAST.CDS.2518 or ERR2230100.contigs.RAST.CDS.2519 or ERR2230100.contigs.RAST.CDS.3810 or ERR2230100.contigs.RAST.CDS.966 or ERR2230100.contigs.RAST.CDS.740 or ERR2230100.contigs.RAST.CDS.2850 or ERR2230100.contigs.RAST.CDS.750 | -
beta-ketoacyl-ACP synthase | Acetyl-ACP + H+ + Malonyl-[acyl-carrier protein] → acyl carrier protein + Acetoacetyl-ACP + CO2 | cytosol | 2.3.1.41 | ((ERR2230100.contigs.RAST.CDS.86 or ERR2230100.contigs.RAST.CDS.1870 or ERR2230100.contigs.RAST.CDS.2522) and (ERR2230100.contigs.RAST.CDS.747 or ERR2230100.contigs.RAST.CDS.4775 or ERR2230100.contigs.RAST.CDS.749)) or (ERR2230100.contigs.RAST.CDS.1676 or ERR2230100.contigs.RAST.CDS.741) | -
3-oxoacyl-[acyl-carrier-protein] reductase (n-C4:0) | Acetoacetyl-ACP + H+ + NADPH ⇌ (3R)-3-Hydroxyacyl-[acyl-carrier protein] + NADP+ | cytosol | 1.1.1.100 | ERR2230100.contigs.RAST.CDS.3810 or ERR2230100.contigs.RAST.CDS.2518 or ERR2230100.contigs.RAST.CDS.2519 or ERR2230100.contigs.RAST.CDS.740 or ERR2230100.contigs.RAST.CDS.966 or ERR2230100.contigs.RAST.CDS.2850 or ERR2230100.contigs.RAST.CDS.750 | -
10-methyl-trans-undec-2-enoyl-ACPNAD+ oxidoreductase (A-specific) | 10-methyl-trans-undec-2-enoyl-ACP + H+ + NADH → 10-methyl-undecanoyl-ACP + NAD+ | cytosol | 1.3.1.9 | ERR2230100.contigs.RAST.CDS.3406 | -
enoyl-[acyl-carrier-protein] reductase (NADH) (n-C12:0) | H+ + NADH + trans-Dodec-2-enoyl-[acyl-carrier protein] → Dodecanoyl-ACP (n-C12:0ACP) + NAD+ | cytosol | 1.3.1.9 | ERR2230100.contigs.RAST.CDS.3406 | -
12-methyl-trans-tridec-2-enoyl-ACPNAD+ oxidoreductase (A-specific) | 12-methyl-trans-tridec-2-enoyl-ACP + H+ + NADH → 12-methyl-tridecanoyl-ACP + NAD+ | cytosol | 1.3.1.9 | ERR2230100.contigs.RAST.CDS.3406 | -
enoyl-[acyl-carrier-protein] reductase (NADH) (n-C14:0) | H+ + NADH + trans-Tetradec-2-enoyl-[acyl-carrier protein] → Myristoyl-ACP (n-C14:0ACP) + NAD+ | cytosol | 1.3.1.9 | ERR2230100.contigs.RAST.CDS.3406 | -
14-methyl-trans-pentadec-2-enoyl-ACPNAD+ oxidoreductase (A-specific) | 14-methyl-trans-pentadec-2-enoyl-ACP + H+ + NADH → 14-methyl-pentadecanoyl-ACP + NAD+ | cytosol | 1.3.1.9 | ERR2230100.contigs.RAST.CDS.3406 | -
enoyl-[acyl-carrier-protein] reductase (NADH) (n-C16:0) | H+ + NADH + trans-Hexadec-2-enoyl-[acyl-carrier protein] → NAD+ + Palmitoyl-ACP (n-C16:0ACP) | cytosol | 1.3.1.9 | ERR2230100.contigs.RAST.CDS.3406 | -
enoyl-[acyl-carrier-protein] reductase (NADH) (n-C18:0) | H+ + NADH + trans-octadec-2-enoyl-[acyl-carrier protein] → NAD+ + Octadecanoyl-ACP (n-C18:0ACP) | cytosol | 1.3.1.9 | ERR2230100.contigs.RAST.CDS.3406 | -
enoyl-[acyl-carrier-protein] reductase (NADH) (n-C4:0) | But-2-enoyl-[acyl-carrier protein] + H+ + NADH → Butyryl-ACP (n-C4:0ACP) + NAD+ | cytosol | 1.3.1.9 | ERR2230100.contigs.RAST.CDS.3406 | -
4-methyl-trans-pent-2-enoyl-ACPNAD+ oxidoreductase (A-specific) | 4-methyl-trans-pent-2-enoyl-ACP + H+ + NADH → 4-methyl-pentanoyl-ACP + NAD+ | cytosol | 1.3.1.9 | ERR2230100.contigs.RAST.CDS.3406 | -
enoyl-[acyl-carrier-protein] reductase (NADH) (n-C6:0) | H+ + NADH + trans-Hex-2-enoyl-[acyl-carrier protein] → Hexanoyl-ACP (n-C6:0ACP) + NAD+ | cytosol | 1.3.1.9 | ERR2230100.contigs.RAST.CDS.3406 | -
6-methyl-trans-hept-2-enoyl-ACPNAD+ oxidoreductase (A-specific) | 6-methyl-trans-hept-2-enoyl-ACP + H+ + NADH → 6-methyl-heptanoyl-ACP + NAD+ | cytosol | 1.3.1.9 | ERR2230100.contigs.RAST.CDS.3406 | -
enoyl-[acyl-carrier-protein] reductase (NADH) (n-C8:0) | H+ + NADH + trans-Oct-2-enoyl-[acyl-carrier protein] → NAD+ + Octanoyl-ACP (n-C8:0ACP) | cytosol | 1.3.1.9 | ERR2230100.contigs.RAST.CDS.3406 | -
8-methyl-trans-non-2-enoyl-ACPNAD+ oxidoreductase (A-specific) | 8-methyl-trans-non-2-enoyl-ACP + H+ + NADH → 8-methyl-nonanoyl-ACP + NAD+ | cytosol | 1.3.1.9 | ERR2230100.contigs.RAST.CDS.3406 | -
Fatty-Acid- Coenzyme A Ligase (Tetradecanoate) | ATP + CoA + tetradecanoate (n-C14:0) → AMP + Diphosphate + Tetradecanoyl-CoA (n-C14:0CoA) | cytosol | 6.2.1.3 | ERR2230100.contigs.RAST.CDS.2520 or ERR2230100.contigs.RAST.CDS.5436 or ERR2230100.contigs.RAST.CDS.2064 or ERR2230100.contigs.RAST.CDS.1526 or ERR2230100.contigs.RAST.CDS.2957 or ERR2230100.contigs.RAST.CDS.4936 | -
C160 Fatty Acid Activation | ATP + CoA + Hexadecanoate (n-C16:0) → AMP + Palmitoyl-CoA (n-C16:0CoA) + Diphosphate | cytosol | 6.2.1.3 | ERR2230100.contigs.RAST.CDS.1526 or ERR2230100.contigs.RAST.CDS.5436 or ERR2230100.contigs.RAST.CDS.2064 or ERR2230100.contigs.RAST.CDS.2520 or ERR2230100.contigs.RAST.CDS.4936 or ERR2230100.contigs.RAST.CDS.2957 | -
Fatty-Acid- Coenzyme A Ligase (Hexadecenoate) | ATP + CoA + Hexadecenoate (n-C16:1) ⇌ AMP + Hexadecenoyl-CoA (n-C16:1CoA) + Diphosphate | cytosol | - | ERR2230100.contigs.RAST.CDS.2957 or ERR2230100.contigs.RAST.CDS.4936 or ERR2230100.contigs.RAST.CDS.2520 or ERR2230100.contigs.RAST.CDS.5436 or ERR2230100.contigs.RAST.CDS.2064 or ERR2230100.contigs.RAST.CDS.1526 | -
C180 Fatty Acid Activation | ATP + CoA + octadecanoate (n-C18:0) → AMP + Diphosphate + Stearoyl-CoA (n-C18:0CoA) | cytosol | 6.2.1.3 | ERR2230100.contigs.RAST.CDS.2520 or ERR2230100.contigs.RAST.CDS.2064 or ERR2230100.contigs.RAST.CDS.5436 or ERR2230100.contigs.RAST.CDS.1526 or ERR2230100.contigs.RAST.CDS.2957 or ERR2230100.contigs.RAST.CDS.4936 | -
C181 Fatty Acid Activation | ATP + CoA + octadecenoate (n-C18:1) → AMP + Octadecenoyl-CoA (n-C18:1CoA) + Diphosphate | cytosol | 6.2.1.3 | ERR2230100.contigs.RAST.CDS.2957 or ERR2230100.contigs.RAST.CDS.4936 or ERR2230100.contigs.RAST.CDS.2520 or ERR2230100.contigs.RAST.CDS.1526 or ERR2230100.contigs.RAST.CDS.5436 or ERR2230100.contigs.RAST.CDS.2064 | -
fatty-acid--CoA ligase (ANTEISO15) | ATP + CoA + Fatty acid (Anteiso-C15:0) ⇌ fa4coa,Anteiso-C15:0 CoA Anteisopentadecanoyl-CoA + AMP + Diphosphate | cytosol | 6.2.1.3 | ERR2230100.contigs.RAST.CDS.2957 or ERR2230100.contigs.RAST.CDS.4936 or ERR2230100.contigs.RAST.CDS.2520 or ERR2230100.contigs.RAST.CDS.1526 or ERR2230100.contigs.RAST.CDS.5436 or ERR2230100.contigs.RAST.CDS.2064 | -
fatty-acid--CoA ligase (ANTEISO17) | ATP + CoA + Fatty acid (Anteiso-C17:0) ⇌ fa12coa,Anteiso-C17:0 CoA Anteisoheptadecanoyl-CoA + AMP + Diphosphate | cytosol | 6.2.1.3 | ERR2230100.contigs.RAST.CDS.2957 or ERR2230100.contigs.RAST.CDS.4936 or ERR2230100.contigs.RAST.CDS.2520 or ERR2230100.contigs.RAST.CDS.5436 or ERR2230100.contigs.RAST.CDS.2064 or ERR2230100.contigs.RAST.CDS.1526 | -
fatty-acid--CoA ligase (ISO14) | ATP + CoA + Fatty acid (Iso-C14:0) ⇌ AMP + fa1coa,Iso-C14:0 CoA Isotetradecanoyl-CoA + Diphosphate | cytosol | 6.2.1.3 | ERR2230100.contigs.RAST.CDS.4936 or ERR2230100.contigs.RAST.CDS.2957 or ERR2230100.contigs.RAST.CDS.5436 or ERR2230100.contigs.RAST.CDS.1526 or ERR2230100.contigs.RAST.CDS.2064 or ERR2230100.contigs.RAST.CDS.2520 | -
fatty-acid--CoA ligase (ISO15) | ATP + CoA + Fatty acid (Iso-C15:0) ⇌ AMP + fa3coa,Iso-C15:0 CoA Isopentadecanoyl-CoA + Diphosphate | cytosol | 6.2.1.3 | ERR2230100.contigs.RAST.CDS.4936 or ERR2230100.contigs.RAST.CDS.2957 or ERR2230100.contigs.RAST.CDS.5436 or ERR2230100.contigs.RAST.CDS.2064 or ERR2230100.contigs.RAST.CDS.1526 or ERR2230100.contigs.RAST.CDS.2520 | -
fatty-acid--CoA ligase (ISO16) | ATP + CoA + Fatty acid (iso-C16:0) ⇌ AMP + fa6coa,Iso-C16:0 CoA Isohexadecanoyl-CoA + Diphosphate | cytosol | 6.2.1.3 | ERR2230100.contigs.RAST.CDS.1526 or ERR2230100.contigs.RAST.CDS.5436 or ERR2230100.contigs.RAST.CDS.2064 or ERR2230100.contigs.RAST.CDS.2520 or ERR2230100.contigs.RAST.CDS.4936 or ERR2230100.contigs.RAST.CDS.2957 | -
fatty-acid--CoA ligase (ISO17) | ATP + CoA + Fatty acid (Iso-C17:0) ⇌ AMP + fa11coa, Iso-C17:0 CoA Isoheptadecanoyl-CoA + Diphosphate | cytosol | 6.2.1.3 | ERR2230100.contigs.RAST.CDS.2957 or ERR2230100.contigs.RAST.CDS.4936 or ERR2230100.contigs.RAST.CDS.2520 or ERR2230100.contigs.RAST.CDS.1526 or ERR2230100.contigs.RAST.CDS.5436 or ERR2230100.contigs.RAST.CDS.2064 | -

Genes: ERR2230100.contigs.RAST.CDS.750, ERR2230100.contigs.RAST.CDS.2850, ERR2230100.contigs.RAST.CDS.2518, ERR2230100.contigs.RAST.CDS.2519, ERR2230100.contigs.RAST.CDS.3810, ERR2230100.contigs.RAST.CDS.966, ERR2230100.contigs.RAST.CDS.740, ERR2230100.contigs.RAST.CDS.749, ERR2230100.contigs.RAST.CDS.747, ERR2230100.contigs.RAST.CDS.4775, ERR2230100.contigs.RAST.CDS.1870, ERR2230100.contigs.RAST.CDS.86, ERR2230100.contigs.RAST.CDS.2522, ERR2230100.contigs.RAST.CDS.1676, ERR2230100.contigs.RAST.CDS.741, ERR2230100.contigs.RAST.CDS.3406, ERR2230100.contigs.RAST.CDS.2520, ERR2230100.contigs.RAST.CDS.5436, ERR2230100.contigs.RAST.CDS.2064, ERR2230100.contigs.RAST.CDS.1526, ERR2230100.contigs.RAST.CDS.2957, ERR2230100.contigs.RAST.CDS.4936